# Lipid metabolism > lipid trafficking > endoplasmic reticulum-plastid lipid transfer > phospholipid transverse translocation > ALA-ALIS flippase complex

Organism: Lotus japonicus
Source: MapMan bin assignment (PLAZA 5.0)

Lipid metabolism > lipid trafficking > endoplasmic reticulum-plastid lipid transfer > phospholipid transverse translocation > ALA-ALIS flippase complex > P4-type ATPase component ALA (14):
Lj2g0015231, Lj3g0007891, LjContig00102g0008055, Lj3g0012665, Lj3g0003296, Lj1g0016921, Lj4g0000682, Lj3g0015673, Lj2g0010204, Lj1g0018008, Lj4g0018574, Lj4g0017500, Lj2g0022942, Lj3g0025223

Lipid metabolism > lipid trafficking > endoplasmic reticulum-plastid lipid transfer > phospholipid transverse translocation > ALA-ALIS flippase complex > regulatory component ALIS (5):
- Lj1g0006463
- Lj3g0004086
- Lj3g0012590
- Lj3g0020989
- Lj6g0007904

Identifier: 5.8.2.1.1
Parent bin: Lipid metabolism > lipid trafficking > endoplasmic reticulum-plastid lipid transfer > phospholipid transverse translocation
Child terms with annotated genes: Lipid metabolism > lipid trafficking > endoplasmic reticulum-plastid lipid transfer > phospholipid transverse translocation > ALA-ALIS flippase complex > P4-type ATPase component ALA (14); Lipid metabolism > lipid trafficking > endoplasmic reticulum-plastid lipid transfer > phospholipid transverse translocation > ALA-ALIS flippase complex > regulatory component ALIS (5)
